Organism: Agreia pratensis. Proteins placed by automatic annotation (unreviewed entries).

Member: apolipoprotein N-acyltransferase (EC 2.3.1.269). Genes: lnt (SAMN06296010_2443, A0A1X7KEE8)
  N-terminal S-1,2-diacyl-sn-glyceryl-L-cysteinyl-[lipoprotein] + a glycerophospholipid = N-acyl-S-1,2-diacyl-sn-glyceryl-L-cysteinyl-[lipoprotein] + a 2-acyl-sn-glycero-3-phospholipid + H(+) [RHEA:48228]

Pathway: lipoprotein biosynthesis (N-acyl transfer) (protein modification) in Agreia pratensis.
